Gut microbiome atlas model msp_0240, a genome-scale metabolic model of unclassified Oscillospiraceae (metagenomic species pangenome msp_0240): subsystems with one or two reactions
The model file names no subsystems; reactions are grouped by the subsystem or pathway that their identifiers have in BiGG, VMH, KEGG or MetaCyc, so a group may be only a fragment of its pathway.

(aminomethyl)phosphonate degradation
1. Pyrophosphate phosphohydrolase (rxn00001), EC 3.6.1.1
   H2O + PPi -> 2 Phosphate + 2 H+  (cytosol)

pyruvate fermentation to acetate and lactate I
1. pyruvate:NAD+ 2-oxidoreductase (CoA-acetylating) (rxn00154), EC 1.2.4.1, 1.8.1.4, 2.3.1.12, 1.2.1.51
   NAD + CoA + Pyruvate -> NADH + CO2 + Acetyl-CoA  (cytosol)

Taurine and hypotaurine metabolism
1. Acetyl-CoA:orthophosphate acetyltransferase (rxn00173), EC 2.3.1.8
   Phosphate + Acetyl-CoA + H+ <-> CoA + Acetylphosphate  (cytosol)
2. rxn01758
   H2O + NAD + 3-Sulfinoalanine -> NADH + H+ + L-Cysteate  (cytosol)

superoxide radicals degradation
1. Superoxide:superoxide oxidoreductase (rxn00206), EC 1.15.1.1
   2 O2- -> O2 + H2O2  (cytosol)

Carbon fixation pathways in prokaryotes
1. (3S)-Citryl-CoA oxaloacetate-lyase (rxn00259), EC 4.1.3.34
   Acetyl-CoA + Oxaloacetate -> (3S)-Citryl-CoA  (cytosol)

Synthesis and degradation of ketone bodies
1. (S)-3-Hydroxy-3-methylglutaryl-CoA acetoacetate-lyase (rxn00991), EC 4.1.3.4
   HMG-CoA <-> Acetyl-CoA + Acetoacetate  (cytosol)
2. Succinyl-CoA:3-oxo-acid CoA-transferase (rxn00290), EC 2.8.3.5
   Succinyl-CoA + Acetoacetate <-> Succinate + Acetoacetyl-CoA  (cytosol)

Dioxin degradation
1. salicylate,NADH:oxygen oxidoreductase (1-hydroxylating, (rxn00589), EC 1.14.13.1
   NADH + O2 + 2 H+ + SALC -> H2O + NAD + CO2 + Catechol  (cytosol)

beta-Alanine metabolism
1. 3-Aminopropanoate:2-oxoglutarate aminotransferase (rxn00657), EC 2.6.1.19, 2.6.1.55
   2-Oxoglutarate + beta-Alanine <-> L-Glutamate + 3-Oxopropanoate  (cytosol)
2. 3-Hydroxypropionyl-CoA hydro-lyase (rxn02181), EC 4.2.1.17
   3-Hydroxypropanoyl-CoA <-> H2O + Acrylyl-CoA  (cytosol)

beta-alanine biosynthesis II
1. Propanoate:CoA ligase (AMP-forming) (rxn00674), EC 6.2.1.17, 6.2.1.1
   ATP + CoA + H+ + Propionate -> PPi + AMP + Propionyl-CoA  (cytosol)

glycerol degradation V
1. Phosphoenolpyruvate:glycerone phosphotransferase (rxn00745), EC 2.7.1.121
   Phosphoenolpyruvate + Glycerone -> Pyruvate + Glycerone-phosphate  (cytosol)

Carbon fixation in photosynthetic organisms
1. D-Fructose 6-phosphate:D-glyceraldehyde-3-phosphate glycolaldehyde (rxn00785), EC 2.2.1.1
   D-fructose-6-phosphate + Glyceraldehyde3-phosphate <-> D-Xylulose5-phosphate + D-Erythrose4-phosphate  (cytosol)
2. Sedoheptulose 1,7-bisphosphate D-glyceraldehyde-3-phosphate-lyase (rxn01334), EC 4.1.2.13
   Sedoheptulose 1,7-bisphosphate <-> Glycerone-phosphate + D-Erythrose4-phosphate  (cytosol)

superpathway of (Kdo)2-lipid A biosynthesis
1. D-Arabinose-5-phosphate ketol-isomerase (rxn01117), EC 5.3.1.13
   D-Arabinose5-phosphate <-> D-Ribulose5-phosphate  (cytosol)

4-hydroxyphenylacetate degradation
1. 4-hydroxy-2-oxo-heptandioate succinate semialdehyde-lyase (rxn01202), EC 4.1.2.-
   4-Hydroxy-2-ketopimelate <-> Pyruvate + 4-Oxobutanoate  (cytosol)

Tyrosine metabolism
1. rxn01203, EC 4.1.2.-
   2,4-Dihydroxyhept-2-enedioate -> Pyruvate + 4-Oxobutanoate  (cytosol)

sedoheptulose bisphosphate bypass
1. ATP:Sedoheptulose 7-phosphate 1-phosphotransferase (rxn01343), EC 2.7.1.11
   ATP + Sedoheptulose7-phosphate -> ADP + Sedoheptulose 1,7-bisphosphate  (cytosol)

Valine, leucine and isoleucine biosynthesis
1. (R)-2,3-Dihydroxy-3-methylpentanoate hydro-lyase (rxn03437), EC 4.2.1.9
   2,3-Dihydroxy-3-methylvalerate -> H2O + 3MOP  (cytosol)
2. L-Isoleucine:NAD+ oxidoreductase(deaminating) (rxn01573), EC 1.4.1.9
   NADH + NH3 + H+ + 3MOP -> H2O + NAD + L-Isoleucine  (cytosol)

L-lysine biosynthesis I
1. L-Aspartate-4-semialdehyde hydro-lyase (adding pyruvate and (rxn01644), EC 4.2.1.52
   Pyruvate + L-Aspartate4-semialdehyde -> 2 H2O + H+ + Dihydrodipicolinate  (cytosol)

Lipopolysaccharide biosynthesis
1. 2-Dehydro-3-deoxy-D-octonate-8-phosphate (rxn02331), EC 2.5.1.55, 4.1.2.16
   H2O + Phosphoenolpyruvate + D-Arabinose5-phosphate -> Phosphate + H+ + 3-Deoxy-D-manno-octulosonate8-phosphate  (cytosol)
2. UDP-3-O-acetylglucosamine deacetylase (rxn03146), EC 3.5.1.-
   H2O + UDP-3-O-(beta-hydroxymyristoyl)-N-acetylglucosamine -> Acetate + UDP-3-O-(beta-hydroxymyristoyl)-D-glucosamine  (cytosol)

superpathway of seleno-compound metabolism
1. O3-Acetyl-L-serine acetate-lyase (adding hydrogen sulfide) (rxn02571), EC 2.5.1.47
   O-Acetyl-L-serine + Selenide <-> Acetate + H+ + Selenocysteine  (cytosol)

Caprolactam degradation
1. epsilon-Caprolactone lactonohydrolase (rxn02663), EC 3.1.1.17
   H2O + 2-Oxepanone -> H+ + 6-Hydroxyhexanoate  (cytosol)
2. 6-Hydroxyhexanoate:NADP+ oxidoreductase (rxn03546), EC 1.1.1.2
   NADPH + H+ + 6-Oxohexanoate -> NADP + 6-Hydroxyhexanoate  (cytosol)

Steroid hormone biosynthesis
1. Estrone 3-sulfate sulfohydrolase (rxn02798), EC 3.1.6.1
   H2O + Estrone 3-sulfate -> Sulfate + H+ + Estrone  (cytosol)

lactose degradation II
1. 3-Ketolactose galactohydrolase (rxn03273), EC 3.2.1.23
   H2O + 3-Ketolactose -> beta-D-Glucose + 3-Keto-beta-D-galactose  (cytosol)

Chlorocyclohexane and chlorobenzene degradation
1. Chloroacetic acid halidohydrolase (rxn03599), EC 3.8.1.2, 3.8.1.3
   H2O + Chloroacetic acid <-> H+ + Cl- + Glycolate  (cytosol)

Ethylbenzene degradation
1. rxn03796, EC 2.3.1.16, 2.3.1.-
   CoA + Benzoyl acetyl-CoA -> Acetyl-CoA + Benzoyl-CoA  (cytosol)

Styrene degradation
1. rxn03798, EC 2.8.3.1
   Acetate + Lactoyl-CoA <-> Acetyl-CoA + L-Lactate  (cytosol)
2. phenylacetonitrile aminohydrolase (rxn07645), EC 3.5.5.1
   NH3 + PACT -> 2 H2O + H+ + Benzyl cyanide  (cytosol)

Atrazine degradation
1. 4-(Ethylamino)-2-hydroxy-6-(isopropylamino)-1,3,5-triazine (rxn03845), EC 3.5.99.3
   Ethylamine + N-Isopropylammelide -> H2O + H+ + Hydroxyatrazine  (cytosol)
2. 4-(ethylamino)-2-hydroxy-6-(isopropylamino)-1,3,5-triazine (rxn07177), EC 3.5.99.3
   H2O + 2-Chloro-4-hydroxy-6-amino-1,3,5-triazine <-> H+ + Cl- + Ammelide  (cytosol)

acetyl-CoA fermentation to butanoate II
1. (S)-3-Hydroxybutanoyl-CoA:NADP+ oxidoreductase (rxn03861), EC 1.1.1.157
   NADPH + H+ + Acetoacetyl-CoA -> NADP + 3-Hydroxybutanoyl-CoA  (cytosol)

unsaturated, even numbered fatty acid beta-oxidation
1. rxn03874, EC 4.2.1.17
   H2O + Crotonyl-CoA <-> 3-Hydroxybutanoyl-CoA  (cytosol)

Polycyclic aromatic hydrocarbon degradation
1. rxn03906, EC 1.14.13.1
   NADH + O2 + 2 H+ + 1-Hydroxy-2-naphthoate -> H2O + NAD + CO2 + 1,2-Naphthalenediol  (cytosol)

Butirosin and neomycin biosynthesis
1. FMNH2:NAD+ oxidoreductase (rxn03974), EC 1.5.1.29
   NADH + FMN + H+ -> NAD + FMNH2  (cytosol)
2. FMNH2:NADP+ oxidoreductase (rxn03975), EC 1.5.1.29
   NADPH + FMN + H+ -> NADP + FMNH2  (cytosol)

Biosynthesis of ansamycins
1. sedoheptulose-7-phosphate:D-glyceraldehyde-3-phosphate (rxn04443), EC 2.2.1.1
   ribose-5-phosphate + Aminofructose 6-phosphate -> Sedoheptulose7-phosphate + Iminoerythrose 4-phosphate  (cytosol)

Biosynthesis of vancomycin group antibiotics
1. rxn04482
   FMN + (S)-4-Hydroxymandelate -> FMNH2 + 4-Hydroxybenzoylformate  (cytosol)

glycine betaine biosynthesis IV (from glycine)
1. S-adenosyl-L-methionine:sarcosine N-methyltransferase (rxn05010), EC 2.1.1.156, 2.1.1.157
   S-Adenosyl-L-methionine + Sarcosine -> S-Adenosyl-homocysteine + H+ + Dimethylglycine  (cytosol)
2. S-adenosyl-L-methionine:N,N-dimethylglycine N-methyltransferase (rxn05011), EC 2.1.1.157
   S-Adenosyl-homocysteine + H+ + BET -> S-Adenosyl-L-methionine + Dimethylglycine  (cytosol)

oxalate degradation II
1. formyl-CoA:oxalate CoA-transferase (rxn05044), EC 2.8.3.16
   Oxalate + Formyl-CoA <-> Formate + Oxalyl-CoA  (cytosol)

long-chain fatty acid activation
1. fatty-acid--CoA ligase (tetradecanoate) (rxn05736), EC 6.2.1.3
   ATP + CoA + H+ + Myristic acid -> PPi + AMP + Myristoyl-CoA  (cytosol)

N-Glycan biosynthesis
1. GDPmannose:dolichyl-phosphate O-beta-D-mannosyltransferase (rxn05918), EC 2.4.1.83
   GDP-mannose + Dolichyl phosphate <-> GDP + Dolichyl phosphate D-mannose  (cytosol)

S-adenosyl-L-methionine cycle I
1. S-(5-deoxy-D-ribos-5-yl)-L-homocysteine homocysteine-lyase (rxn05958), EC 4.4.1.21
   S-Ribosylhomocysteine -> Homocysteine + 4-5-dihydroxy-2-3-pentanedione  (cytosol)

Ether lipid metabolism
1. rxn06663, EC 1.1.1.101
   NADPH + H+ + O-Alkylglycerone phosphate -> NADP + 1-Alkyl-sn-glycero-3-phosphate  (cytosol)
2. Acetyl-CoA:1-alkyl-sn-glycero-3-phosphate 2-O-acetyltransferase (rxn06664), EC 2.3.1.51
   Acyl-CoA + 1-Alkyl-sn-glycero-3-phosphate -> CoA + 2-Acyl-1-alkyl-sn-glycero-3-phosphate  (cytosol)

Penicillin and cephalosporin biosynthesis
1. Penicillin hydrolase (rxn07099), EC 3.5.2.6
   H2O + Penam -> H+ + Penicilloic acid  (cytosol)

vancomycin resistance I
1. D-Ala-D-Ala dipeptidase (rxn07466), EC 3.4.13.22, 3.4.17.14
   H2O + Ala-Ala <-> 2 D-Alanine  (cytosol)

Biosynthesis of unsaturated fatty acids
1. rxn07573, EC 1.1.1.-
   NADPH + H+ + 3-Oxostearoyl-CoA -> NADP + 3-Hydroxystearoyl-CoA  (cytosol)

Lipoic acid metabolism
1. ATP:lipoate adenylyltransferase (rxn07584), EC 2.7.7.63
   ATP + H+ + Lipoate <-> PPi + Lipoyl-AMP  (cytosol)
2. rxn07585, EC 2.7.7.63
   Lipoyl-AMP + Apoprotein -> AMP + H+ + Protein N6-(lipoyl)lysine  (cytosol)

Tropane, piperidine and pyridine alkaloid biosynthesis
1. (E)-cinnamoyl-CoA:(R)-phenyllactate CoA-transferase (rxn07603), EC 2.8.3.17
   PLCT + (E)-Cinnamoyl-CoA <-> (E)-Cinnamate + (R)-Phenyllactyl-CoA  (cytosol)

superpathway of cytosolic glycolysis (plants), pyruvate dehydrogenase and TCA cycle
1. 2-Oxogluterate dehydrogenase (rxn08094), EC 1.2.4.2, 1.8.1.4, 2.3.1.61
   NAD + CoA + 2-Oxoglutarate -> NADH + CO2 + Succinyl-CoA  (cytosol)

superpathway of fatty acid biosynthesis II (plant)
1. enoyl-[acyl-carrier-protein] reductase (NADH) (n-C16:0) (rxn08392), EC 1.3.1.9
   NADH + H+ + (2E)-Hexadecenoyl-[acp] -> NAD + Palmitoyl-ACP  (cytosol)

palmitate biosynthesis I (animals and fungi)
1. enoyl-[acyl-carrier-protein] reductase (NADPH) (n-C16:0) (rxn08393), EC 1.3.1.10
   NADPH + H+ + (2E)-Hexadecenoyl-[acp] -> NADP + Palmitoyl-ACP  (cytosol)

superpathway of phospholipid biosynthesis I (bacteria)
1. stearoyl-glycerol-3-phosphate O-acyltransferase (rxn10204), EC 2.3.1.15
   Glycerol-3-phosphate + strcoa -> CoA + 1-octadecanoyl-sn-glycerol 3-phosphate  (cytosol)

Retinol metabolism
1. retinol: NADP+ oxidoreductase (rxn11890), EC 1.1.1.-, 1.1.1.300
   NADPH + H+ + Retinal -> NADP + Retinol  (cytosol)

Phosphonate and phosphinate metabolism
1. acetyl-CoA:demethylphosphinothricin N-acetyltransferase (rxn14043), EC 2.3.1.-, 2.3.1.183
   Acetyl-CoA + Demethylphosphinothricin <-> CoA + N-Adpt  (cytosol)

sulfide oxidation III (persulfide dioxygenase)
1. S-sulfanylglutathione:oxygen oxidoreductase (rxn14050), EC 1.13.11.18
   H2O + O2 + S-Sulfanylglutathione -> GSH + Sulfite  (cytosol)

ketogluconate metabolism
1. 2-dehydro-L-idonate:NADP+ 5-oxidoreductase (rxn14063), EC 1.1.1.274
   NADP + L-Sorbosonate <-> NADPH + H+ + 2,5-diketo-D-gluconate  (cytosol)

ATP biosynthesis
1. ATP synthase (four protons for one ATP) (periplasm) (rxn08173), EC 3.6.3.14, 7.1.2.2
   ADP [cytosol] + Phosphate [cytosol] + 4 H+ [extracellularC] -> H2O [cytosol] + ATP [cytosol] + 3 H+ [cytosol]

L-leucine degradation I
1. 4-Methyl-2-oxopentanoate:NAD+ oxidoreductase (rxn01207_1), EC 1.2.1.25
   ADP + Phosphate + Isovaleryl-CoA -> ATP + CoA + Isovaleric acid  (cytosol)